One subsystem of KBase model GCF_000317475.1, a genome-scale metabolic model of Phormidium nigroviride PCC 7112: 3 reactions and 1 gene.
The model file names no subsystems; reactions are grouped by the subsystem or pathway that their identifiers have in BiGG, VMH, KEGG or MetaCyc, so a group may be only a fragment of its pathway.

reaction | equation | compartment | EC | gene rule | PMID
salicylate,NADH:oxygen oxidoreductase (1-hydroxylating,decarboxylating) | NADH + O2 + 2 H+ + 3-Methylsalicylate -> H2O + NAD + CO2 + 3-Methylcatechol | cytosol | 1.14.13.1 | OSC7112_RS08135 | -
salicylate,NADH:oxygen oxidoreductase (1-hydroxylating,decarboxylating) | NADH + O2 + 2 H+ + m-Cresotic acid -> H2O + NAD + CO2 + 4-Methylcatechol | cytosol | 1.14.13.1 | OSC7112_RS08135 | -
salicylate,NADH:oxygen oxidoreductase (1-hydroxylating,decarboxylating) | NADH + O2 + 2 H+ + 4-Hydroxymethylsalicylate -> H2O + NAD + CO2 + 4-Hydroxymethylcatechol | cytosol | 1.14.13.1 | OSC7112_RS08135 | -

Subsystem: Naphthalene degradation